methyl indole-3-acetate interconversion

Organism: Saccharum spontaneum
Source: WildsugarcaneCyc enzyme list, placed on PMN pathways by enzyme name (computationally predicted pathway/genome database)

Identifier: PWY0A-6303
Synonyms: MeIAA interconversion; Methyl IAA biosynthesis; MeIAA biosynthesis
Pathway class: Auxin Biosynthesis
Linked pathways: (indol-3-yl)acetate -> indole-3-acetate biosynthesis II
Evidence in the reference record: experimental
References: PMID 16169896, 18467465, 19369216

Summary (from the reference record of this pathway):
Indole-3-acetic acid (IAA) is an abundant form of the potent phytohormone auxin. It affects many aspects of plant growth and development and also participates in responses to biotic and abiotic stimuli [PMID 15749753, 18541211]. IAA can be conjugated to a number of small molecules, including sugars and amino acids and it can be modified with additional functional groups, including a methyl group. All of these additions, including methylation, can affect the biological activity and biochemical properties of this important hormone [PMID 15749753]. The biological relevance of methyl IAA (MeIAA) is still under investigation. The addition of a methyl group to IAA converts it from an acid to a nonpolar compound and should enable it to cross membranes more easily. [PMID 18467465]. Some experiments suggest that MeIAA is an inactive form of IAA [PMID 18467465]. On the other hand, several studies have shown that the exogenous application of MeIAA can cause auxin-like phenotypic changes in plants, and, in some cases, the phenotypes are even stronger than when IAA is applied directly [PMID 16169896, 17926040]. Therefore, if MeIAA is inactive, this suggests that plants must have adequate levels of MeIAA methylesterase activity to convert exogenously applied MeIAA to IAA. Endogenous MeIAA, like methyl salicylate [PMID 17916738], may be a transport form of the hormone that is moved from its site of production to a site of auxin activity and then transformed into active IAA by methylesterases [PMID 18467465]. MeIAA is difficult to detect in plants [PMID 16169896, 18467465], and this compound only accumulates at very low levels in Arabidopsis [PMID 18367217] however it has been observed in a number of plant species (catalogued in KNApSAcK). In addition, the phenotypic effects caused by changes the levels of IAMT or MES activity in plants argue that this pathway is important for normal plant growth and development [PMID 16169896, 18467465]. Additional work will be needed to clarify the biological role of MeIAA and to identify the taxonomic distribution of this pathway that can reversibly methylate an important regulator of plant growth, development, and environmental response. Please note: Neither MeIAA nor MeIAA methylesterase activity have been experimentally verified in Populus trichocarpa or Picea glauca even though both have active IAA methyltransferases [PMID 17499822, 19369216]. However, it seems likely that the back reaction occurs. Notably, Populus trichocarpa and other Picea species do have predicted proteins with high similarity to the MeIAA methylesterase from Arabidopsis.

Steps:
1. S-adenosyl-L-methionine + (indol-3-yl)acetate => methyl (indol-3-yl)acetate + S-adenosyl-L-homocysteine (EC 2.1.1.278; RXN-9825)
   no enzyme is linked to this step in the database
   follows step 2
2. methyl (indol-3-yl)acetate + H2O => (indol-3-yl)acetate + methanol (EC 3.1.1.1; RXN0A-10711)
   enzyme: carboxylesterase, encoded by SSPON.04G0014150-3C, SSPON.01G0017330-2C, SSPON.03G0002300-1A, SSPON.01G0054670-1C, SSPON.04G0014150-4D, SSPON.03G0011470-1A, SSPON.01G0014560-1P, SSPON.01G0029980-1A, SSPON.01G0014560-3D, SSPON.01G0017330-3D, SSPON.03G0020920-1A, SSPON.03G0020930-1A, SSPON.03G0020940-1A, SSPON.03G0020950-1A, SSPON.01G0054670-2D, SSPON.03G0022640-1A, SSPON.01G0060290-1D, SSPON.03G0023970-1A, SSPON.03G0023990-1A, SSPON.03G0024010-1A, SSPON.03G0024020-1A, SSPON.03G0024040-1A, SSPON.03G0024140-1A, SSPON.03G0024150-1A, SSPON.03G0024380-1A, SSPON.01G0062040-1D, SSPON.04G0010070-1P, SSPON.03G0002300-2B, SSPON.03G0028650-1B, SSPON.03G0028650-1P, SSPON.02G0002300-1A, SSPON.02G0002300-1P, SSPON.02G0002310-1A, SSPON.02G0003480-1A, SSPON.02G0004740-1A, SSPON.02G0015200-1P, SSPON.01G0037330-1B, SSPON.05G0017600-1A, SSPON.02G0013050-1A, SSPON.02G0013060-1A, SSPON.02G0013070-1A, SSPON.02G0013080-1A, SSPON.02G0013090-1A, SSPON.02G0013100-1A, SSPON.02G0013120-1A, SSPON.02G0013370-1A, SSPON.07G0000970-1P, SSPON.02G0015200-1A, SSPON.05G0009070-2B, SSPON.07G0008090-1A, SSPON.07G0008090-1T, SSPON.07G0008210-1A, SSPON.07G0010950-1A, SSPON.07G0010960-1A, SSPON.07G0010970-1A, SSPON.07G0010970-1T, SSPON.07G0010980-1T, SSPON.05G0017600-2B, SSPON.05G0028570-1B, SSPON.05G0028580-1B, SSPON.05G0029320-1B, SSPON.03G0020930-2B, SSPON.03G0020940-2B, SSPON.03G0020950-1P, SSPON.03G0020950-2B, SSPON.07G0000700-2B, SSPON.05G0031440-1C, SSPON.02G0024400-1A, SSPON.02G0024410-1A, SSPON.02G0024420-1A, SSPON.02G0024440-1A, SSPON.02G0026600-1P, SSPON.03G0023990-2B, SSPON.07G0022290-1B, SSPON.03G0024010-2B, SSPON.03G0024140-2B, SSPON.03G0024150-2B, SSPON.03G0024380-2B, SSPON.02G0026600-1A, SSPON.07G0004580-2B, SSPON.02G0028470-1A, SSPON.03G0037200-1B, SSPON.03G0037270-1B, SSPON.03G0037280-1B, SSPON.03G0037300-1B, SSPON.07G0008090-2B, SSPON.03G0037310-1B, SSPON.07G0010950-2B, SSPON.07G0010960-2B, SSPON.07G0010970-2B, SSPON.07G0010980-2B, SSPON.05G0017600-3C, SSPON.05G0028370-2C, SSPON.05G0028570-2C, SSPON.05G0028580-2C, SSPON.07G0025460-1B, SSPON.03G0028650-2C, SSPON.02G0002300-2B, SSPON.02G0002310-2B, SSPON.03G0002300-3C, SSPON.01G0014560-2B, SSPON.07G0029140-1B, SSPON.02G0034160-1B, SSPON.07G0008090-2T, SSPON.07G0008090-3C, SSPON.07G0008210-1T, SSPON.07G0008210-2C, SSPON.07G0010960-3C, SSPON.07G0010980-3C, SSPON.04G0010070-2P, SSPON.05G0009070-3D, SSPON.02G0013040-2B, SSPON.02G0013050-2B, SSPON.02G0013070-2B, SSPON.02G0013080-2B, SSPON.02G0013090-2B, SSPON.02G0013100-2B, SSPON.02G0013120-2B, SSPON.02G0013370-2B, SSPON.01G0037330-2C, SSPON.05G0028360-2D, SSPON.05G0028580-3D, SSPON.05G0039200-1D, SSPON.02G0015200-2B, SSPON.05G0017600-4D, SSPON.07G0022290-1P, SSPON.07G0000970-2D, SSPON.07G0008090-4D, SSPON.07G0008210-3D, SSPON.07G0022290-2D, SSPON.06G0004850-1A, SSPON.07G0010950-3D, SSPON.07G0010960-4D, SSPON.07G0010970-3D, SSPON.07G0010980-4D, SSPON.02G0024420-2B, SSPON.02G0024440-2B, SSPON.02G0026600-2B, SSPON.07G0037290-1D, SSPON.02G0042290-1B, SSPON.02G0042300-1B, SSPON.06G0010020-1A, SSPON.06G0010020-1T, SSPON.07G0029140-2D, SSPON.06G0012270-1A, SSPON.03G0023970-2C, SSPON.03G0024010-3C, SSPON.03G0024040-2C, SSPON.03G0024140-3C, SSPON.03G0024380-3C, SSPON.08G0003540-1A, SSPON.03G0043680-1C, SSPON.02G0013070-1P, SSPON.02G0013100-1P, SSPON.08G0007920-1A, SSPON.08G0007930-1A, SSPON.02G0002300-3C, SSPON.02G0002310-3C, SSPON.06G0020470-1B, SSPON.06G0020470-1T, SSPON.06G0021190-1B, SSPON.08G0011720-1A, SSPON.08G0011730-1A, SSPON.02G0034160-2C, SSPON.06G0010020-2C, SSPON.08G0014550-1A, SSPON.08G0014550-1P, SSPON.08G0014550-2P, SSPON.08G0014610-1A, SSPON.08G0007920-2B, SSPON.08G0007930-2B, SSPON.02G0013070-2P, SSPON.06G0004850-2C, SSPON.02G0013050-3C, SSPON.02G0013070-3C, SSPON.02G0013090-3C, SSPON.02G0013370-2T, SSPON.06G0020470-2C, SSPON.06G0029010-1C, SSPON.08G0014550-2B, SSPON.08G0014610-2B, SSPON.02G0037350-2C, SSPON.06G0012270-2C, SSPON.03G0020920-3D, SSPON.03G0020930-1P, SSPON.03G0020930-3D, SSPON.03G0020940-3D, SSPON.03G0020950-3D, SSPON.03G0047050-1D, SSPON.01G0006000-1P, SSPON.01G0006000-2D, SSPON.03G0024010-4D, SSPON.03G0024020-2D, SSPON.03G0024030-2D, SSPON.03G0024140-4D, SSPON.03G0024380-4D, SSPON.01G0029980-2C, SSPON.06G0020470-3D, SSPON.07G0000970-1A, SSPON.08G0007920-3C, SSPON.03G0037280-2D, SSPON.03G0047390-1D, SSPON.08G0011720-2C, SSPON.08G0020700-2C, SSPON.06G0021190-2D, SSPON.02G0026600-3C, SSPON.06G0029010-2D, SSPON.02G0042290-2C, SSPON.02G0042300-1P, SSPON.02G0042300-2C, SSPON.01G0006000-1A, SSPON.08G0007920-4D, SSPON.08G0007930-3D, SSPON.02G0028470-2C, SSPON.08G0011720-3D, SSPON.08G0014550-3D, SSPON.08G0014610-3D, SSPON.04G0012920-1A, SSPON.04G0013610-1A, SSPON.04G0013620-1A, SSPON.04G0014150-1A, SSPON.02G0013060-2D, SSPON.02G0013070-4D, SSPON.02G0013080-3D, SSPON.02G0013090-4D, SSPON.02G0013120-3D, SSPON.02G0013370-4D, SSPON.02G0015200-3D, SSPON.01G0014560-1A, SSPON.02G0057070-1D, SSPON.04G0012920-2B, SSPON.04G0014150-2B, SSPON.04G0026640-1B, SSPON.01G0017330-1P, SSPON.01G0029980-3D, SSPON.02G0024400-2D, SSPON.02G0024420-1P, SSPON.02G0024420-3D, SSPON.02G0024440-3D, SSPON.02G0026600-2P, SSPON.02G0042290-3D, SSPON.02G0042300-3D
   enzyme: Carboxylesterase, encoded by SSPON.03G0027340-1P, SSPON.03G0027340-1B, SSPON.05G0021070-1A, SSPON.07G0009350-1A, SSPON.07G0009330-2B, SSPON.05G0021070-2C, SSPON.03G0027340-2C, SSPON.02G0034200-1B, SSPON.05G0021070-3D, SSPON.05G0040010-1D, SSPON.03G0034500-2C, SSPON.02G0034200-2C, SSPON.02G0047280-1C, SSPON.06G0013130-2B

Genes (256): SSPON.04G0014150-3C, SSPON.01G0017330-2C, SSPON.03G0002300-1A, SSPON.01G0054670-1C, SSPON.04G0014150-4D, SSPON.03G0011470-1A, SSPON.01G0014560-1P, SSPON.01G0029980-1A, SSPON.01G0014560-3D, SSPON.01G0017330-3D, SSPON.03G0020920-1A, SSPON.03G0020930-1A, SSPON.03G0020940-1A, SSPON.03G0020950-1A, SSPON.01G0054670-2D, SSPON.03G0022640-1A, SSPON.01G0060290-1D, SSPON.03G0023970-1A, SSPON.03G0023990-1A, SSPON.03G0024010-1A, SSPON.03G0024020-1A, SSPON.03G0024040-1A, SSPON.03G0024140-1A, SSPON.03G0024150-1A, SSPON.03G0024380-1A, SSPON.01G0062040-1D, SSPON.03G0027340-1P, SSPON.04G0010070-1P, SSPON.03G0002300-2B, SSPON.03G0028650-1B, SSPON.03G0028650-1P, SSPON.02G0002300-1A, SSPON.02G0002300-1P, SSPON.02G0002310-1A, SSPON.02G0003480-1A, SSPON.02G0004740-1A, SSPON.02G0015200-1P, SSPON.01G0037330-1B, SSPON.05G0017600-1A, SSPON.03G0027340-1B, SSPON.02G0013050-1A, SSPON.02G0013060-1A, SSPON.02G0013070-1A, SSPON.02G0013080-1A, SSPON.02G0013090-1A, SSPON.02G0013100-1A, SSPON.02G0013120-1A, SSPON.05G0021070-1A, SSPON.02G0013370-1A, SSPON.07G0000970-1P, SSPON.02G0015200-1A, SSPON.05G0009070-2B, SSPON.07G0008090-1A, SSPON.07G0008090-1T, SSPON.07G0008210-1A, SSPON.07G0009350-1A, SSPON.07G0010950-1A, SSPON.07G0010960-1A, SSPON.07G0010970-1A, SSPON.07G0010970-1T, SSPON.07G0010980-1T, SSPON.05G0017600-2B, SSPON.05G0028570-1B, SSPON.05G0028580-1B, SSPON.05G0029320-1B, SSPON.03G0020930-2B, SSPON.03G0020940-2B, SSPON.03G0020950-1P, SSPON.03G0020950-2B, SSPON.07G0000700-2B, SSPON.05G0031440-1C, SSPON.02G0024400-1A, SSPON.02G0024410-1A, SSPON.02G0024420-1A, SSPON.02G0024440-1A, SSPON.02G0026600-1P, SSPON.03G0023990-2B, SSPON.07G0022290-1B, SSPON.03G0024010-2B, SSPON.03G0024140-2B, SSPON.03G0024150-2B, SSPON.03G0024380-2B, SSPON.02G0026600-1A, SSPON.07G0004580-2B, SSPON.02G0028470-1A, SSPON.03G0037200-1B, SSPON.03G0037270-1B, SSPON.03G0037280-1B, SSPON.03G0037300-1B, SSPON.07G0008090-2B, SSPON.03G0037310-1B, SSPON.07G0009330-2B, SSPON.07G0010950-2B, SSPON.07G0010960-2B, SSPON.07G0010970-2B, SSPON.07G0010980-2B, SSPON.05G0017600-3C, SSPON.05G0028370-2C, SSPON.05G0028570-2C, SSPON.05G0028580-2C, SSPON.05G0021070-2C, SSPON.07G0025460-1B, SSPON.03G0027340-2C, SSPON.03G0028650-2C, SSPON.02G0002300-2B, SSPON.02G0002310-2B, SSPON.03G0002300-3C, SSPON.01G0014560-2B, SSPON.07G0029140-1B, SSPON.02G0034160-1B, SSPON.02G0034200-1B, SSPON.07G0008090-2T, SSPON.07G0008090-3C, SSPON.07G0008210-1T, SSPON.07G0008210-2C, SSPON.07G0010960-3C, SSPON.07G0010980-3C, SSPON.04G0010070-2P, SSPON.05G0009070-3D, SSPON.02G0013040-2B, SSPON.02G0013050-2B, SSPON.02G0013070-2B, SSPON.02G0013080-2B, SSPON.02G0013090-2B, SSPON.02G0013100-2B, SSPON.02G0013120-2B, SSPON.02G0013370-2B, SSPON.01G0037330-2C, SSPON.05G0028360-2D, SSPON.05G0028580-3D, SSPON.05G0039200-1D, SSPON.02G0015200-2B, SSPON.05G0017600-4D, SSPON.05G0021070-3D, SSPON.05G0040010-1D, SSPON.07G0022290-1P, SSPON.07G0000970-2D, SSPON.07G0008090-4D, SSPON.07G0008210-3D, SSPON.07G0022290-2D, SSPON.03G0034500-2C, SSPON.06G0004850-1A, SSPON.07G0010950-3D, SSPON.07G0010960-4D, SSPON.07G0010970-3D, SSPON.07G0010980-4D, SSPON.02G0024420-2B, SSPON.02G0024440-2B, SSPON.02G0026600-2B, SSPON.07G0037290-1D, SSPON.02G0042290-1B, SSPON.02G0042300-1B, SSPON.06G0010020-1A, SSPON.06G0010020-1T, SSPON.07G0029140-2D, SSPON.06G0012270-1A, SSPON.03G0023970-2C, SSPON.03G0024010-3C, SSPON.03G0024040-2C, SSPON.03G0024140-3C, SSPON.03G0024380-3C, SSPON.08G0003540-1A, SSPON.03G0043680-1C, SSPON.02G0013070-1P, SSPON.02G0013100-1P, SSPON.08G0007920-1A, SSPON.08G0007930-1A, SSPON.02G0002300-3C, SSPON.02G0002310-3C, SSPON.06G0020470-1B, SSPON.06G0020470-1T, SSPON.06G0021190-1B, SSPON.08G0011720-1A, SSPON.08G0011730-1A, SSPON.02G0034160-2C, SSPON.02G0034200-2C, SSPON.02G0047280-1C, SSPON.06G0010020-2C, SSPON.08G0014550-1A, SSPON.08G0014550-1P, SSPON.08G0014550-2P, SSPON.08G0014610-1A, SSPON.06G0013130-2B, SSPON.08G0007920-2B, SSPON.08G0007930-2B, SSPON.02G0013070-2P, SSPON.06G0004850-2C, SSPON.02G0013050-3C, SSPON.02G0013070-3C, SSPON.02G0013090-3C, SSPON.02G0013370-2T, SSPON.06G0020470-2C, SSPON.06G0029010-1C, SSPON.08G0014550-2B, SSPON.08G0014610-2B, SSPON.02G0037350-2C, SSPON.06G0012270-2C, SSPON.03G0020920-3D, SSPON.03G0020930-1P, SSPON.03G0020930-3D, SSPON.03G0020940-3D, SSPON.03G0020950-3D, SSPON.03G0047050-1D, SSPON.01G0006000-1P, SSPON.01G0006000-2D, SSPON.03G0024010-4D, SSPON.03G0024020-2D, SSPON.03G0024030-2D, SSPON.03G0024140-4D, SSPON.03G0024380-4D, SSPON.01G0029980-2C, SSPON.06G0020470-3D, SSPON.07G0000970-1A, SSPON.08G0007920-3C, SSPON.03G0037280-2D, SSPON.03G0047390-1D, SSPON.08G0011720-2C, SSPON.08G0020700-2C, SSPON.06G0021190-2D, SSPON.02G0026600-3C, SSPON.06G0029010-2D, SSPON.02G0042290-2C, SSPON.02G0042300-1P, SSPON.02G0042300-2C, SSPON.01G0006000-1A, SSPON.08G0007920-4D, SSPON.08G0007930-3D, SSPON.02G0028470-2C, SSPON.08G0011720-3D, SSPON.08G0014550-3D, SSPON.08G0014610-3D, SSPON.04G0012920-1A, SSPON.04G0013610-1A, SSPON.04G0013620-1A, SSPON.04G0014150-1A, SSPON.02G0013060-2D, SSPON.02G0013070-4D, SSPON.02G0013080-3D, SSPON.02G0013090-4D, SSPON.02G0013120-3D, SSPON.02G0013370-4D, SSPON.02G0015200-3D, SSPON.01G0014560-1A, SSPON.02G0057070-1D, SSPON.04G0012920-2B, SSPON.04G0014150-2B, SSPON.04G0026640-1B, SSPON.01G0017330-1P, SSPON.01G0029980-3D, SSPON.02G0024400-2D, SSPON.02G0024420-1P, SSPON.02G0024420-3D, SSPON.02G0024440-3D, SSPON.02G0026600-2P, SSPON.02G0042290-3D, SSPON.02G0042300-3D
